Isoleucine, leucine, valine biosynthesis in Methanolinea sp.

Genome GCA_016699325.1 (Euryarchaeota); 10 of 11 orthologous groups present.

- IlvA, Threonine deaminase (COG1171; EC 4.3.1.19): IPI71_02850 (QQR71465.1, 418 aa)
- IlvB, Acetolactate synthase large subunit (COG0028; EC 2.2.1.6): IPI71_01620 (QQR71250.1, 558 aa)
- IlvH, Acetolactate synthase small subunit (COG0440; EC 2.2.1.6): IPI71_01625 (QQR71251.1, 160 aa)
- IlvC, Ketol-acid reductoisomerase (COG0059; EC 1.1.1.86): IPI71_03750 (QQR71931.1, 329 aa)
- IlvD, Dihydroxyacid dehydratase (COG0129; EC 4.2.1.9): IPI71_08975 (QQR70764.1, 552 aa)
- LeuA, Isopropylmalate synthase (COG0119; EC 2.3.3.13): IPI71_01615 (QQR71900.1, 502 aa), IPI71_03150 (QQR71519.1, 374 aa), IPI71_05980 (QQR70244.1, 512 aa)
- LeuC, 3-isopropylmalate dehydratase large subunit (COG0065; EC 4.2.1.33): IPI71_03145 (QQR71518.1, 404 aa), IPI71_08435 (QQR70675.1, 416 aa)
- LeuD, 3-isopropylmalate dehydratase small subunit (COG0066; EC 4.2.1.33): IPI71_03140 (QQR71517.1, 156 aa), IPI71_08440 (QQR70676.1, 165 aa)
- IlvE, Branched-chain amino acid aminotransferase (COG0115; EC 2.6.1.42): IPI71_08545 (QQR70695.1, 289 aa)
- AspB, Alanine aminotransferase (COG0436; EC 2.6.1.2): IPI71_01510 (QQR71230.1, 369 aa), IPI71_05175 (QQR71873.1, 377 aa), IPI71_05275 (QQR70122.1, 387 aa), IPI71_06855 (QQR70396.1, 382 aa)
Not found in this genome: TyrB (COG1448)
